Organism: Succinivibrio dextrinosolvens ASCUSBF53, genome GCF_016747875.1 (Gammaproteobacteria); 2 of 2 orthologous groups of one pathway present.

- AsnA, Asparagine synthetase A (COG2502; EC 6.3.1.1): JKJ12_RS05590 (WP_202109047.1, 345 aa)
- AsnB, Asparagine synthetase B (glutamine-hydrolyzing) (COG0367; EC 6.3.5.4): JKJ12_RS02270 (WP_202108617.1, 565 aa)

Pathway or system: Asparagine biosynthesis.
